D-tagatose 6-phosphate degradation in Photobacterium chitinilyticum

Class: Carbohydrate metabolism. Proteins placed by automatic annotation (unreviewed entries).

Other members. Genes: EDI28_11020 (A0A444JRW2), kbaZ (EDI28_11110, A0A444JS62)
